Dopamine biosynthesis in Mus musculus

Class: Catecholamine biosynthesis. Proteins placed by automatic annotation (unreviewed entries).

Sub-pathway: dopamine from L-tyrosine
Step 1 of 2: tyrosine 3-monooxygenase (EC 1.14.16.2). Genes: Th (Q3UTB3)
  (6R)-L-erythro-5,6,7,8-tetrahydrobiopterin + L-tyrosine + O2 = (4aS,6R)-4a-hydroxy-L-erythro-5,6,7,8-tetrahydrobiopterin + L-dopa [RHEA:18201]

Not placed at a step:
Other members. Genes: Th (F7BQW0)
